# Pentose phosphate pathway - Chaetura pelagica (chimney swift)
KEGG pathway cpea00030
Organism: Chaetura pelagica (chimney swift) (Eukaryotes > Animals > Birds > other Neoaves)
Genes are placed on KEGG's reference pathway by orthology. The organism may not use every step.
Class: Metabolism > Carbohydrate metabolism

The pentose phosphate pathway is a process of glucose turnover that produces NADPH as reducing equivalents and pentoses as essential parts of nucleotides. There are two different phases in the pathway. One is irreversible oxidative phase in which glucose-6P is converted to ribulose-5P by oxidative decarboxylation, and NADPH is generated. The other is reversible non-oxidative phase in which phosphorylated sugars are interconverted to generate xylulose-5P, ribulose-5P, and ribose-5P. Phosphoribosyl pyrophosphate (PRPP) formed from ribose-5P is an activated compound used in the biosynthesis of histidine and purine/pyrimidine nucleotides. This pathway map also shows the Entner-Doudoroff pathway where 6-P-gluconate is dehydrated and then cleaved into pyruvate and glyceraldehyde-3P.

Pentose phosphate pathway (Pentose phosphate cycle) (module M00004, complete in this genome)
(1) beta-D-Glucose 6-phosphate => D-Glucono-1,5-lactone 6-phosphate. beta-D-Glucose 6-phosphate + NADP+ <=> D-Glucono-1,5-lactone 6-phosphate + NADPH + H+ (R02736, EC 1.1.1.363, 1.1.1.49). Catalysed by hexose-6-phosphate dehydrogenase: H6PD (104395459).
(2) D-Glucono-1,5-lactone 6-phosphate => 6-Phospho-D-gluconate. D-Glucono-1,5-lactone 6-phosphate + H2O <=> 6-Phospho-D-gluconate (R02035, EC 3.1.1.31). Catalysed by hexose-6-phosphate dehydrogenase: H6PD.
(3) 6-Phospho-D-gluconate => D-Ribulose 5-phosphate. 6-Phospho-D-gluconate + NADP+ <=> D-Ribulose 5-phosphate + CO2 + NADPH + H+ (R01528, EC 1.1.1.44). Catalysed by 6-phosphogluconate dehydrogenase: PGD (104395448). Alternatively: 6-Phospho-D-gluconate + NAD+ <=> D-Ribulose 5-phosphate + CO2 + NADH + H+ (R10221, EC 1.1.1.343). Catalysed by 6-phosphogluconate dehydrogenase: PGD.
(4) D-Ribulose 5-phosphate <=> D-Xylulose 5-phosphate (R01529, EC 5.1.3.1). Catalysed by ribulose-phosphate 3-epimerase: RPE (104387970).
(5) From the product of step 3: D-Ribulose 5-phosphate <=> D-Ribose 5-phosphate. D-Ribose 5-phosphate <=> D-Ribulose 5-phosphate (R01056, EC 5.3.1.6). Catalysed by ribose 5-phosphate isomerase A: RPIA (104386937).
(6) D-Ribose 5-phosphate + D-Xylulose 5-phosphate <=> Sedoheptulose 7-phosphate + D-Glyceraldehyde 3-phosphate. Sedoheptulose 7-phosphate + D-Glyceraldehyde 3-phosphate <=> D-Ribose 5-phosphate + D-Xylulose 5-phosphate (R01641, EC 2.2.1.1). Catalysed by transketolase: TKT (104384897).
(7) Sedoheptulose 7-phosphate + D-Glyceraldehyde 3-phosphate <=> D-Erythrose 4-phosphate + D-Fructose 6-phosphate (R08575, EC 2.2.1.2). Catalysed by transaldolase: TALDO1 (104385134).
(8) D-Erythrose 4-phosphate + D-Xylulose 5-phosphate <=> D-Fructose 6-phosphate + D-Glyceraldehyde 3-phosphate. D-Fructose 6-phosphate + D-Glyceraldehyde 3-phosphate <=> D-Erythrose 4-phosphate + D-Xylulose 5-phosphate (R01067, EC 2.2.1.1). Catalysed by transketolase: TKT.
(9) D-Fructose 6-phosphate <=> alpha-D-Glucose 6-phosphate. alpha-D-Glucose 6-phosphate <=> D-Fructose 6-phosphate (R13199, EC 5.3.1.9). Catalysed by glucose-6-phosphate isomerase: GPI (104396390).
(10) alpha-D-Glucose 6-phosphate <=> beta-D-Glucose 6-phosphate (R02739, EC 5.3.1.9). Catalysed by glucose-6-phosphate isomerase: GPI.

Further reactions
  D-Fructose 6-phosphate => D-Fructose 1,6-bisphosphate. ATP + D-Fructose 6-phosphate <=> ADP + D-Fructose 1,6-bisphosphate (R00756, EC 2.7.1.11). Catalysed by 6-phosphofructokinase 1: PFKP (104397069), PFKL (104397872).
  D-Fructose 1,6-bisphosphate <=> D-Glyceraldehyde 3-phosphate. D-Fructose 1,6-bisphosphate <=> Glycerone phosphate + D-Glyceraldehyde 3-phosphate (R01068, EC 4.1.2.13). Catalysed by fructose-bisphosphate aldolase, class I: ALDOB (104386255), ALDOC (104386494).
  D-Ribose 5-phosphate <=> 5-Phospho-alpha-D-ribose 1-diphosphate. ATP + D-Ribose 5-phosphate <=> AMP + 5-Phospho-alpha-D-ribose 1-diphosphate (R01049, EC 2.7.6.1). Catalysed by ribose-phosphate pyrophosphokinase: PRPS2 (104398659).
  D-Fructose 1,6-bisphosphate => D-Fructose 6-phosphate. D-Fructose 1,6-bisphosphate + H2O <=> D-Fructose 6-phosphate + Orthophosphate (R00762, EC 3.1.3.11). Catalysed by fructose-1,6-bisphosphatase I: FBP2 (104397255), FBP1 (104397268).
  alpha-D-Glucose 6-phosphate <=> beta-D-Fructose 6-phosphate (R02740, EC 5.3.1.9). Catalysed by glucose-6-phosphate isomerase: GPI.
  D-Gluconic acid => 6-Phospho-D-gluconate. ATP + D-Gluconic acid <=> ADP + 6-Phospho-D-gluconate (R01737, EC 2.7.1.12). Catalysed by gluconokinase: IDNK (104386803).
  D-Glycerate => 2-Phospho-D-glycerate. D-Glycerate + ATP <=> 2-Phospho-D-glycerate + ADP (R08572, EC 2.7.1.165). Catalysed by glycerate 2-kinase: GLYCTK (104387113).
  D-Glucono-1,5-lactone => D-Gluconic acid. D-Glucono-1,5-lactone + H2O <=> D-Gluconic acid (R01519, EC 3.1.1.17). Catalysed by gluconolactonase: 104391833, 104391834.
  D-Ribose <=> D-Ribose 5-phosphate. ATP + D-Ribose <=> ADP + D-Ribose 5-phosphate (R01051, EC 2.7.1.15). Catalysed by ribokinase: RBKS (104395268).
  alpha-D-Ribose 1-phosphate <=> D-Ribose 5-phosphate (R01057, EC 5.4.2.2, 5.4.2.7). Catalysed by phosphoglucomutase: PGM1 (104397945); phosphoglucomutase / phosphopentomutase: PGM2 (104396293).
  Sedoheptulose => Sedoheptulose 7-phosphate. ATP + Sedoheptulose <=> ADP + Sedoheptulose 7-phosphate (R01844, EC 2.7.1.14). Catalysed by sedoheptulokinase: SHPK (104384819).
  2-Deoxy-D-ribose 1-phosphate <=> 2-Deoxy-D-ribose 5-phosphate (R02749, EC 5.4.2.7). Catalysed by phosphoglucomutase / phosphopentomutase: PGM2.
  2-Deoxy-D-ribose 5-phosphate <=> D-Glyceraldehyde 3-phosphate. 2-Deoxy-D-ribose 5-phosphate <=> D-Glyceraldehyde 3-phosphate + Acetaldehyde (R01066, EC 4.1.2.4). Catalysed by deoxyribose-phosphate aldolase: DERA (104393499).
  Deoxyribose <=> 2-Deoxy-D-ribose 5-phosphate. 2-Deoxy-D-ribose 5-phosphate + ADP <=> Deoxyribose + ATP (R02750, EC 2.7.1.15). Catalysed by ribokinase: RBKS.

Compounds on the reference map, across all species
Pyruvate; D-Glucose; D-Fructose 6-phosphate; D-Ribose 5-phosphate; D-Glyceraldehyde 3-phosphate; 5-Phospho-alpha-D-ribose 1-diphosphate; D-Ribose; 3-Phospho-D-glycerate; D-Glucono-1,5-lactone; D-Ribulose 5-phosphate; 2-Dehydro-3-deoxy-D-gluconate; beta-D-Glucose; D-Xylulose 5-phosphate; D-Gluconic acid; D-Glycerate; D-Erythrose 4-phosphate; 6-Phospho-D-gluconate; D-Fructose 1,6-bisphosphate; D-Glyceraldehyde; alpha-D-Ribose 1-phosphate; 2-Phospho-D-glycerate; alpha-D-Glucose 6-phosphate; 2-Deoxy-D-ribose 1-phosphate; 2-Deoxy-D-ribose 5-phosphate; D-Ribose 1,5-bisphosphate; beta-D-Glucose 6-phosphate; D-Ribulose 1,5-bisphosphate; 6-Phospho-2-dehydro-D-gluconate; D-Glucono-1,5-lactone 6-phosphate; Deoxyribose; Sedoheptulose; 2-Amino-2-deoxy-D-gluconate; 2-Dehydro-3-deoxy-6-phospho-D-gluconate; Sedoheptulose 7-phosphate; D-arabino-Hex-3-ulose 6-phosphate; 2-Keto-D-gluconic acid; D-Glucosaminate-6-phosphate

Modules complete in this genome
  Pentose phosphate pathway (Pentose phosphate cycle) (M00004)
  PRPP biosynthesis, ribose-5P => PRPP (M00005)
  Pentose phosphate pathway, oxidative phase, glucose-6P => ribulose-5P (M00006)
  Pentose phosphate pathway, non-oxidative phase, fructose-6P => ribose-5P (M00007)

Related pathways
  Glycolysis / Gluconeogenesis; Pentose and glucuronate interconversions; Galactose metabolism; Purine metabolism; Pyrimidine metabolism; Histidine metabolism; Glyoxylate and dicarboxylate metabolism; Vitamin B6 metabolism
